1-deoxy-D-xylulose 5-phosphate biosynthesis in Gemmiger formicilis

Class: Metabolic intermediate biosynthesis. Proteins placed by automatic annotation (unreviewed entries).

Sub-pathway: 1-deoxy-D-xylulose 5-phosphate from D-glyceraldehyde 3-phosphate and pyruvate
Step 1 of 1: 1-deoxy-D-xylulose-5-phosphate synthase (EC 2.2.1.7). Genes: dxs (SAMN02745178_00822, A0A1T4WNC9)
  D-glyceraldehyde 3-phosphate + pyruvate + H(+) = 1-deoxy-D-xylulose 5-phosphate + CO2 [RHEA:12605]
